Organism: Sorghum bicolor
Source: MapMan bin assignment (PLAZA 5.0)

Putrescine biosynthesis (8):
LOC8054989, LOC8054990, LOC8054995, LOC8058625, LOC8059630, LOC8068388, LOC8073557, LOC8077429

Spermidine biosynthesis (8):
LOC8075884, LOC8085223, LOC8062753, LOC8060272, LOC8078343, LOC8059669, LOC110432894, LOC8058858

Cadaverine biosynthesis (1):
- LOC8060879 (arginine decarboxylase)

Conjugation (2):
LOC8080547, LOC8064329

Degradation (10):
- LOC8074727
- LOC110429801
- LOC8059172
- LOC8081828 (primary amine oxidase 2)
- LOC8056374 (primary amine oxidase 2)
- LOC8085037
- LOC8082590
- LOC8068603 (primary amine oxidase 2)
- LOC8082588
- LOC8069427 (primary amine oxidase)

MapMan bin: Polyamine metabolism
Identifier: 8
Child terms with annotated genes: Polyamine metabolism > putrescine biosynthesis (8); Polyamine metabolism > spermidine biosynthesis (8); Polyamine metabolism > cadaverine biosynthesis (1); Polyamine metabolism > polyamine conjugation (2); Polyamine metabolism > polyamine degradation (10)
